Protoheme biosynthesis in Corynespora cassiicola Philippines

Class: Porphyrin-containing compound metabolism. Proteins placed by automatic annotation (unreviewed entries).

Sub-pathway: protoheme from protoporphyrin-IX
Step 1 of 1: protoporphyrin ferrochelatase (EC 4.98.1.1). Genes: BS50DRAFT_580746 (A0A2T2P8H9)
  heme b + 2 H(+) = protoporphyrin IX + Fe(2+) [RHEA:22584]
